Vesicle trafficking > multi-pathway trafficking regulation > vesicle tethering > RAB-GTPase membrane association > RAB-GDI displacement factor (GDF) activities > B-G-class Rab-GDF protein
Manihot esculenta, MapMan bin assignment (MapMan store resource 540)

Identifier: 22.5.2.4.3.2
Parent bin: Vesicle trafficking > multi-pathway trafficking regulation > vesicle tethering > RAB-GTPase membrane association > RAB-GDI displacement factor (GDF) activities

Genes assigned to this bin (9):
LOC110600894, LOC110612945, LOC110613916, LOC110617495, LOC110621995, LOC110622504, LOC110623963, LOC110626430, LOC110630309
